28087.13 (emmamglass/ProbioticsAndWomensHealth): Fructose and mannose metabolism
Organism: Legionella sainthelensi
10 reactions and 10 genes.
The model file names no subsystems; reactions are grouped by the subsystem or pathway that their identifiers have in BiGG, VMH, KEGG or MetaCyc, so a group may be only a fragment of its pathway.
Gene identifiers with a prefix, such as lsh:CAB17_14315, appear to be sequence matches in KEGG and can belong to other species.

- D-Allose 6-phosphate ⇌ Allulose 6-phosphate in the cytosol. D-Allose-6-Phosphate Aldose-Ketose-Isomerase (EC 5.3.1.-), encoded by lsh:CAB17_14315.
- D-Mannitol + Protein N-pros-phosphohistidine ⇌ Protein histidine + 1-O-phosphonato-D-mannitol in the cytosol. Protein-N(pai)-phosphohistidine:sugar N(pai)-phosphotransferase (EC 2.7.1.69), encoded by dat:HRM2_08670.
- D-Mannose1-phosphate + GTP → PPi + GDP-mannose in the cytosol. Mannose-1-Phosphate Guanylyltransferase (EC 2.7.7.13), encoded by lsh:CAB17_05050 or hhy:Halhy_3479.
- GDP-mannose → GDP-4-dehydro-D-rhamnose + H2O in the cytosol. GDP-D-mannose 4,6-dehydratase (EC 4.2.1.47), encoded by hty:BN2458_PEG0800.
- D-fructose-1-phosphate ⇌ Glycerone-phosphate + D-Glyceraldehyde in the cytosol. D-Fructose 1-phosphate D-glyceraldehyde-3-phosphate-lyase (EC 4.1.2.13), encoded by lsh:CAB17_00390.
- Levan + H2O ⇌ D-Fructose in the cytosol. beta-D-Fructan fructohydrolase (EC 3.2.1.80), encoded by marf:CJ739_2575.
- D-Fructose + ATP ⇌ ADP + H+ + 6-O-phosphonato-beta-D-fructofuranose in the cytosol. ATP:D-fructose 6-phosphotransferase (EC 2.7.1.1, 2.7.1.4), encoded by micg:GJV80_01630.
- D-mannose-6-phosphate ⇌ 6-O-phosphonato-beta-D-fructofuranose in the cytosol. D-mannose-6-phosphate aldose-ketose-isomerase (EC 5.3.1.8), encoded by lsh:CAB17_05050.
- PPi + 6-O-phosphonato-beta-D-fructofuranose ⇌ Phosphate + H+ + 1,6-di-O-phosphonato-beta-D-fructofuranose in the cytosol. Diphosphate:Beta-D-Fructose-6-Phosphate 1-Phosphotransferase (EC 2.7.1.90), encoded by lsh:CAB17_10335.
- D-Mannose1-phosphate ⇌ D-mannose-6-phosphate in the cytosol. D-Mannose 6-phosphate 1,6-phosphomutase (EC 5.4.2.8), encoded by lsh:CAB17_01790.

Genes: lsh:CAB17_14315, dat:HRM2_08670, lsh:CAB17_05050, hhy:Halhy_3479, micg:GJV80_01630, lsh:CAB17_00390, lsh:CAB17_10335, marf:CJ739_2575, hty:BN2458_PEG0800, lsh:CAB17_01790